Photosynthesis > carbon dioxide-bicarbonate interconversion > alpha-type carbonic anhydrase
Anthoceros agrestis, MapMan bin assignment (PLAZA 5.0)

Identifier: 1.5.1
Parent bin: Photosynthesis > carbon dioxide-bicarbonate interconversion

Genes assigned to this bin (3):
- AagrBONN_evm.TU.Sc2ySwM_368.2602
- AagrBONN_evm.TU.Sc2ySwM_368.2609
- AagrBONN_evm.TU.Sc2ySwM_368.1160
